A KEGG organism pathway
Organism: Corticium candelabrum (Eukaryotes > Animals > other Metazoa > Poriferans)
Projected from a reference pathway through KEGG orthologs, so not all of it need apply to this organism.
Only part of this genome's gene assignments is listed here.

Interactions and regulation (reference wiring, genes placed by orthology)
Key: -> activation, -| inhibition, => induced expression, =| repressed expression, --- binding, -+- dissociation, ..> indirect effect, -/- lost interaction, ... state change.
134179827 [DUOX] -> Hydrogen peroxide
134192250 [UBE2D] --- 134178072 [UBE2V]; 134187397 [BIRC2_3]
134185622 [FAF1] -| 134192757 [NFKB1]

Genes
134192757: nuclear factor NF-kappa-B p105 subunit [K02580]
134197648: F-box and WD-40 domain protein 1/11 [K03362]
134186420: mitogen-activated protein kinase kinase kinase 7 [K04427; EC 2.7.11.25]
134186648: mitogen-activated protein kinase kinase kinase 4 [K04428; EC 2.7.11.25]
134179407: transcription factor Jun-like [K04448]
134185645: transcription factor Jun-like [K04448]
134195240: cyclic AMP-dependent transcription factor ATF-2 [K04450]
134192250: ubiquitin-conjugating enzyme E2 D [K06689; EC 2.3.2.23]
134178072: ubiquitin-conjugating enzyme E2 variant [K10704]
134179827: dual oxidase-like isoform X1 [K13411; EC 1.6.3.1, 1.11.1.-]
134187397: baculoviral IAP repeat-containing protein 2/3 [K16060]
134185622: FAS-associated factor 1 [K20703]

This pathway is Toll and Imd signaling pathway - Corticium candelabrum.
KEGG pathway cclm04624
Class: Organismal Systems > Immune system
